Aeromonas_bestiarum_S24_bc24__testmultiplegenomes_RAST_fbamodel_SEED_model (TheMEMOLab/SalmonMicrobialGenomeAtlas_SMGA): Fatty acid elongation
Organism: Aeromonas bestiarum
14 reactions and 9 genes.
The model file names no subsystems; reactions are grouped by the subsystem or pathway that their identifiers have in BiGG, VMH, KEGG or MetaCyc, so a group may be only a fragment of its pathway.

reaction | equation | compartment | EC | gene rule | PMID
rxn03240_c0: (S)-3-Hydroxyhexadecanoyl-CoA hydro-lyase | (S)-3-Hydroxyhexadecanoyl-CoA <-> H2O + (2E)-Hexadecenoyl-CoA | cytosol_0 | 4.2.1.17, 4.2.1.74 | (Aeromonas_bestiarum_S24_bc24__testmultiplegenomes.RAST.CDS.2980 or Aeromonas_bestiarum_S24_bc24__testmultiplegenomes.RAST.CDS.730 or Aeromonas_bestiarum_S24_bc24__testmultiplegenomes.RAST.CDS.1326 or Aeromonas_bestiarum_S24_bc24__testmultiplegenomes.RAST.CDS.3079) or Aeromonas_bestiarum_S24_bc24__testmultiplegenomes.RAST.CDS.3063 | -
rxn03249_c0: (S)-Hydroxyhexanoyl-CoA:NAD+ oxidoreductase | NAD + (S)-Hydroxyhexanoyl-CoA <-> NADH + H+ + 3-Oxohexanoyl-CoA | cytosol_0 | 1.1.1.211, 1.1.1.35 | Aeromonas_bestiarum_S24_bc24__testmultiplegenomes.RAST.CDS.730 or Aeromonas_bestiarum_S24_bc24__testmultiplegenomes.RAST.CDS.2980 | -
rxn00874_c0: butanoyl CoA acetyl CoA C butanoyltransferase | Acetyl-CoA + Butyryl-CoA <-> CoA + 3-Oxohexanoyl-CoA | cytosol_0 | 2.3.1.16, 2.3.1.9 | (Aeromonas_bestiarum_S24_bc24__testmultiplegenomes.RAST.CDS.729 or Aeromonas_bestiarum_S24_bc24__testmultiplegenomes.RAST.CDS.2993 or Aeromonas_bestiarum_S24_bc24__testmultiplegenomes.RAST.CDS.2981) or Aeromonas_bestiarum_S24_bc24__testmultiplegenomes.RAST.CDS.2993 | -
rxn03250_c0: (S)-Hydroxyhexanoyl-CoA hydro-lyase | (S)-Hydroxyhexanoyl-CoA <-> H2O + (2E)-Hexenoyl-CoA | cytosol_0 | 4.2.1.-, 4.2.1.17, 4.2.1.74 | Aeromonas_bestiarum_S24_bc24__testmultiplegenomes.RAST.CDS.3063 or (Aeromonas_bestiarum_S24_bc24__testmultiplegenomes.RAST.CDS.2980 or Aeromonas_bestiarum_S24_bc24__testmultiplegenomes.RAST.CDS.730 or Aeromonas_bestiarum_S24_bc24__testmultiplegenomes.RAST.CDS.1326 or Aeromonas_bestiarum_S24_bc24__testmultiplegenomes.RAST.CDS.3079) | -
rxn03248_c0: Hexanoyl-CoA:acetyl-CoA C-acyltransferase | Acetyl-CoA + Hexanoyl-CoA <-> CoA + 3-Oxooctanoyl-CoA | cytosol_0 | 2.3.1.16 | Aeromonas_bestiarum_S24_bc24__testmultiplegenomes.RAST.CDS.729 or Aeromonas_bestiarum_S24_bc24__testmultiplegenomes.RAST.CDS.2981 or Aeromonas_bestiarum_S24_bc24__testmultiplegenomes.RAST.CDS.2993 | -
rxn03245_c0: (S)-Hydroxydecanoyl-CoA hydro-lyase | (S)-Hydroxydecanoyl-CoA <-> H2O + (2E)-Decenoyl-CoA | cytosol_0 | 4.2.1.17, 4.2.1.74 | (Aeromonas_bestiarum_S24_bc24__testmultiplegenomes.RAST.CDS.3079 or Aeromonas_bestiarum_S24_bc24__testmultiplegenomes.RAST.CDS.730 or Aeromonas_bestiarum_S24_bc24__testmultiplegenomes.RAST.CDS.2980 or Aeromonas_bestiarum_S24_bc24__testmultiplegenomes.RAST.CDS.1326) or Aeromonas_bestiarum_S24_bc24__testmultiplegenomes.RAST.CDS.3063 | -
rxn02911_c0: (S)-3-Hydroxydodecanoyl-CoA hydro-lyase | (S)-3-Hydroxydodecanoyl-CoA <-> H2O + (2E)-Dodecenoyl-CoA | cytosol_0 | 4.2.1.17, 4.2.1.74 | (Aeromonas_bestiarum_S24_bc24__testmultiplegenomes.RAST.CDS.1326 or Aeromonas_bestiarum_S24_bc24__testmultiplegenomes.RAST.CDS.2980 or Aeromonas_bestiarum_S24_bc24__testmultiplegenomes.RAST.CDS.730 or Aeromonas_bestiarum_S24_bc24__testmultiplegenomes.RAST.CDS.3079) or Aeromonas_bestiarum_S24_bc24__testmultiplegenomes.RAST.CDS.3063 | -
rxn02680_c0: Octanoyl-CoA:acetyl-CoA C-acyltransferase | Acetyl-CoA + Octanoyl-CoA <-> CoA + 3-Oxodecanoyl-CoA | cytosol_0 | 2.3.1.16 | (Aeromonas_bestiarum_S24_bc24__testmultiplegenomes.RAST.CDS.2993 or Aeromonas_bestiarum_S24_bc24__testmultiplegenomes.RAST.CDS.2981 or Aeromonas_bestiarum_S24_bc24__testmultiplegenomes.RAST.CDS.729) or (Aeromonas_bestiarum_S24_bc24__testmultiplegenomes.RAST.CDS.2993 or Aeromonas_bestiarum_S24_bc24__testmultiplegenomes.RAST.CDS.2981 or Aeromonas_bestiarum_S24_bc24__testmultiplegenomes.RAST.CDS.729) | -
rxn02804_c0: myristoyl-CoA:acetylCoA C-myristoyltransferase | Acetyl-CoA + Myristoyl-CoA <-> CoA + 3-Oxopalmitoyl-CoA | cytosol_0 | 2.3.1.155, 2.3.1.16 | Aeromonas_bestiarum_S24_bc24__testmultiplegenomes.RAST.CDS.729 or Aeromonas_bestiarum_S24_bc24__testmultiplegenomes.RAST.CDS.2993 or Aeromonas_bestiarum_S24_bc24__testmultiplegenomes.RAST.CDS.2981 | -
rxn03247_c0: (S)-Hydroxyoctanoyl-CoA hydro-lyase | (S)-Hydroxyoctanoyl-CoA <-> H2O + (2E)-Octenoyl-CoA | cytosol_0 | 4.2.1.17, 4.2.1.74 | (Aeromonas_bestiarum_S24_bc24__testmultiplegenomes.RAST.CDS.730 or Aeromonas_bestiarum_S24_bc24__testmultiplegenomes.RAST.CDS.2980 or Aeromonas_bestiarum_S24_bc24__testmultiplegenomes.RAST.CDS.1326 or Aeromonas_bestiarum_S24_bc24__testmultiplegenomes.RAST.CDS.3079) or Aeromonas_bestiarum_S24_bc24__testmultiplegenomes.RAST.CDS.3063 | -
rxn03243_c0: Decanoyl-CoA:acetyl-CoA C-acyltransferase | Acetyl-CoA + Decanoyl-CoA <-> CoA + 3-Oxododecanoyl-CoA | cytosol_0 | 2.3.1.16 | (Aeromonas_bestiarum_S24_bc24__testmultiplegenomes.RAST.CDS.729 or Aeromonas_bestiarum_S24_bc24__testmultiplegenomes.RAST.CDS.2981 or Aeromonas_bestiarum_S24_bc24__testmultiplegenomes.RAST.CDS.2993) or (Aeromonas_bestiarum_S24_bc24__testmultiplegenomes.RAST.CDS.729 or Aeromonas_bestiarum_S24_bc24__testmultiplegenomes.RAST.CDS.2981 or Aeromonas_bestiarum_S24_bc24__testmultiplegenomes.RAST.CDS.2993) | -
rxn00943_c0: Palmitoyl-CoA hydrolase | H2O + Palmitoyl-CoA -> CoA + H+ + Palmitate | cytosol_0 | 3.1.2.2, 3.1.2.22 | Aeromonas_bestiarum_S24_bc24__testmultiplegenomes.RAST.CDS.2082 | -
rxn03241_c0: (S)-3-Hydroxytetradecanoyl-CoA hydro-lyase | (S)-3-Hydroxytetradecanoyl-CoA <-> H2O + (2E)-Tetradecenoyl-CoA | cytosol_0 | 4.2.1.17, 4.2.1.74 | (Aeromonas_bestiarum_S24_bc24__testmultiplegenomes.RAST.CDS.3079 or Aeromonas_bestiarum_S24_bc24__testmultiplegenomes.RAST.CDS.1326 or Aeromonas_bestiarum_S24_bc24__testmultiplegenomes.RAST.CDS.730 or Aeromonas_bestiarum_S24_bc24__testmultiplegenomes.RAST.CDS.2980) or Aeromonas_bestiarum_S24_bc24__testmultiplegenomes.RAST.CDS.3063 | -
rxn06510_c0: Lauroyl-CoA:acetyl-CoA C-acyltransferase | Acetyl-CoA + Lauroyl-CoA <-> CoA + 3-Oxotetradecanoyl-CoA | cytosol_0 | 2.3.1.16 | (Aeromonas_bestiarum_S24_bc24__testmultiplegenomes.RAST.CDS.2981 or Aeromonas_bestiarum_S24_bc24__testmultiplegenomes.RAST.CDS.2993 or Aeromonas_bestiarum_S24_bc24__testmultiplegenomes.RAST.CDS.729) or (Aeromonas_bestiarum_S24_bc24__testmultiplegenomes.RAST.CDS.2981 or Aeromonas_bestiarum_S24_bc24__testmultiplegenomes.RAST.CDS.2993 or Aeromonas_bestiarum_S24_bc24__testmultiplegenomes.RAST.CDS.729) | -

Genes: Aeromonas_bestiarum_S24_bc24__testmultiplegenomes.RAST.CDS.2980, Aeromonas_bestiarum_S24_bc24__testmultiplegenomes.RAST.CDS.730, Aeromonas_bestiarum_S24_bc24__testmultiplegenomes.RAST.CDS.1326, Aeromonas_bestiarum_S24_bc24__testmultiplegenomes.RAST.CDS.3079, Aeromonas_bestiarum_S24_bc24__testmultiplegenomes.RAST.CDS.3063, Aeromonas_bestiarum_S24_bc24__testmultiplegenomes.RAST.CDS.729, Aeromonas_bestiarum_S24_bc24__testmultiplegenomes.RAST.CDS.2993, Aeromonas_bestiarum_S24_bc24__testmultiplegenomes.RAST.CDS.2981, Aeromonas_bestiarum_S24_bc24__testmultiplegenomes.RAST.CDS.2082